Cationic antimicrobial peptide (CAMP) resistance - Oxynema aestuarii
KEGG pathway oxy01503
Organism: Oxynema aestuarii (Prokaryotes > Bacteria > Cyanobacteriota > Oxynema)
Projected from a reference pathway through KEGG orthologs, so not all of it need apply to this organism.
Class: Human Diseases > Drug resistance: antimicrobial

Interactions and regulation (reference wiring, genes placed by orthology):
- HCG48_13965 [prtC] inhibits LL-37.
- HCG48_05480 [acrA] group (HCG48_05480 [acrA], HCG48_08855 [acrA], HCG48_09620 [acrA], HCG48_23685 [acrA]) binds HCG48_00200 [acrB] group (HCG48_00200 [acrB], HCG48_05485 [acrB], HCG48_09615 [acrB], HCG48_21315 [acrB]).
- The complex of HCG48_05480 [acrA] group + HCG48_00200 [acrB] group binds HCG48_22845 [tolC].
- lpxA activates KDO2-lipid A.

Genes:
- HCG48_13965: hypothetical protein [K01406; EC 3.4.24.40]
- HCG48_02505: N-acetylmuramoyl-L-alanine amidase [K01448; EC 3.5.1.28]
- HCG48_21380: N-acetylmuramoyl-L-alanine amidase [K01448; EC 3.5.1.28]
- HCG48_24155: N-acetylmuramoyl-L-alanine amidase [K01448; EC 3.5.1.28]
- HCG48_24160: N-acetylmuramoyl-L-alanine amidase [K01448; EC 3.5.1.28]
- HCG48_00130: L,D-transpeptidase [K19236]
- HCG48_02720: trypsin-like peptidase domain-containing protein [K04771; EC 3.4.21.107]
- HCG48_05480: efflux RND transporter periplasmic adaptor subunit [K03585]
- HCG48_08855: efflux RND transporter periplasmic adaptor subunit [K03585]
- HCG48_09620: efflux RND transporter periplasmic adaptor subunit [K03585]
- HCG48_23685: efflux RND transporter periplasmic adaptor subunit [K03585]
- HCG48_00200: efflux RND transporter permease subunit [K18138]
- HCG48_05485: efflux RND transporter permease subunit [K18138]
- HCG48_09615: efflux RND transporter permease subunit [K18138]
- HCG48_21315: efflux RND transporter permease subunit [K18138]
- HCG48_22845: TolC family protein [K12340]
- lpxA (HCG48_23795): acyl-ACP--UDP-N-acetylglucosamine O-acyltransferase [K00677; EC 2.3.1.129]
